# Fluorobenzoate degradation - Stutzerimonas stutzeri CCUG 29243
KEGG pathway psc00364
Organism: Stutzerimonas stutzeri CCUG 29243 (Prokaryotes > Bacteria > other Gammaproteobacteria > Stutzerimonas)
Derived from the reference map by orthology, which does not show that the pathway is active here.
Class: Metabolism > Xenobiotics biodegradation and metabolism

[Reactions]
2-Fluorobenzoate => 2-Fluorocyclohexadiene-cis,cis-1,2-diol-1-carboxylate. 2-Fluorobenzoate + NADH + H+ + Oxygen <=> 2-Fluorocyclohexadiene-cis,cis-1,2-diol-1-carboxylate + NAD+ (R08100, EC 1.14.12.10). Catalysed by benzoate/toluate 1,2-dioxygenase subunit alpha: A458_09155; benzoate/toluate 1,2-dioxygenase subunit beta: A458_09160; benzoate/toluate 1,2-dioxygenase reductase component: A458_09165.
2-Fluorobenzoate => 6-Fluorocyclohexadiene-cis,cis-1,2-diol-1-carboxylate. 2-Fluorobenzoate + NADH + H+ + Oxygen <=> 6-Fluorocyclohexadiene-cis,cis-1,2-diol-1-carboxylate + NAD+ (R08101, EC 1.14.12.10). Catalysed by benzoate/toluate 1,2-dioxygenase subunit alpha: A458_09155; benzoate/toluate 1,2-dioxygenase subunit beta: A458_09160; benzoate/toluate 1,2-dioxygenase reductase component: A458_09165.
3-Fluorocatechol => 2-Fluoro-cis,cis-muconate. 3-Fluorocatechol + Oxygen <=> 2-Fluoro-cis,cis-muconate (R08114, EC 1.13.11.1). Catalysed by catechol 1,2-dioxygenase: A458_09190.
4-Fluorocatechol => 3-Fluoro-cis,cis-muconate. 4-Fluorocatechol + Oxygen <=> 3-Fluoro-cis,cis-muconate (R08115, EC 1.13.11.1). Catalysed by catechol 1,2-dioxygenase: A458_09190.
3-Fluoro-cis,cis-muconate <=> 4-Fluoromuconolactone (R08116, EC 5.5.1.1). Catalysed by muconate cycloisomerase: A458_09180.
3-Fluorobenzoate => 3-Fluorocyclohexadiene-cis,cis-1,2-diol-1-carboxylate. 3-Fluorobenzoate + NADH + Oxygen + H+ <=> 3-Fluorocyclohexadiene-cis,cis-1,2-diol-1-carboxylate + NAD+ (R08108, EC 1.14.12.10). Catalysed by benzoate/toluate 1,2-dioxygenase subunit alpha: A458_09155; benzoate/toluate 1,2-dioxygenase subunit beta: A458_09160; benzoate/toluate 1,2-dioxygenase reductase component: A458_09165.
3-Fluorocyclohexadiene-cis,cis-1,2-diol-1-carboxylate => 3-Fluorocatechol. 3-Fluorocyclohexadiene-cis,cis-1,2-diol-1-carboxylate + NAD+ <=> 3-Fluorocatechol + NADH + CO2 + H+ (R08111, EC 1.3.1.25). Catalysed by dihydroxycyclohexadiene carboxylate dehydrogenase: benD (A458_09170).
3-Fluorobenzoate => 5-Fluorocyclohexadiene-cis,cis-1,2-diol-1-carboxylate. 3-Fluorobenzoate + NADH + H+ + Oxygen <=> 5-Fluorocyclohexadiene-cis,cis-1,2-diol-1-carboxylate + NAD+ (R08109, EC 1.14.12.10). Catalysed by benzoate/toluate 1,2-dioxygenase subunit alpha: A458_09155; benzoate/toluate 1,2-dioxygenase subunit beta: A458_09160; benzoate/toluate 1,2-dioxygenase reductase component: A458_09165.
5-Fluorocyclohexadiene-cis,cis-1,2-diol-1-carboxylate => 4-Fluorocatechol. 5-Fluorocyclohexadiene-cis,cis-1,2-diol-1-carboxylate + NAD+ <=> 4-Fluorocatechol + NADH + CO2 + H+ (R08112, EC 1.3.1.25). Catalysed by dihydroxycyclohexadiene carboxylate dehydrogenase: benD.
4-Fluorobenzoate => 4-Fluorocyclohexadiene-cis,cis-1,2-diol-1-carboxylate. 4-Fluorobenzoate + NADH + H+ + Oxygen <=> 4-Fluorocyclohexadiene-cis,cis-1,2-diol-1-carboxylate + NAD+ (R08110, EC 1.14.12.10). Catalysed by benzoate/toluate 1,2-dioxygenase subunit alpha: A458_09155; benzoate/toluate 1,2-dioxygenase subunit beta: A458_09160; benzoate/toluate 1,2-dioxygenase reductase component: A458_09165.
4-Fluorocyclohexadiene-cis,cis-1,2-diol-1-carboxylate => 4-Fluorocatechol. 4-Fluorocyclohexadiene-cis,cis-1,2-diol-1-carboxylate + NAD+ <=> 4-Fluorocatechol + NADH + CO2 + H+ (R08113, EC 1.3.1.25). Catalysed by dihydroxycyclohexadiene carboxylate dehydrogenase: benD.

[Compounds on the reference map, across all species]
Catechol; 2-Maleylacetate; 2-Chlorobenzoate; 2-Fluorobenzoate; 3-Fluorobenzoate; 4-Chlorobenzoate; 4-Fluorobenzoate; 4-Fluorobenzoyl-CoA; 4-Hydroxybenzoyl-CoA; 3,5-Dibromo-4-hydroxybenzoate; Bromoxynil; 4-Chlorobenzoyl-CoA; 2,4-Dichlorobenzoate; 2,4-Dichlorobenzoyl-CoA; Fluorobenzene; 3,5-Dibromo-4-hydroxybenzamide; 2,6-Dibromophenol; 2,6-Dibromohydroquinone; 2-Bromomaleylacetate; 3-Fluorocatechol; 4-Fluorocatechol; 3-Fluoro-cis,cis-muconate; 2-Fluoro-cis,cis-muconate; 4-Fluoromuconolactone; 5-Fluoromuconolactone; 3-Fluorocyclohexadiene-cis,cis-1,2-diol-1-carboxylate; 5-Fluorocyclohexadiene-cis,cis-1,2-diol-1-carboxylate; 4-Fluorocyclohexadiene-cis,cis-1,2-diol-1-carboxylate; 6-Fluorocyclohexadiene-cis,cis-1,2-diol-1-carboxylate; 2-Fluorocyclohexadiene-cis,cis-1,2-diol-1-carboxylate; 4-Fluorocyclohexadiene-cis,cis-1,2-diol; 1-Fluorocyclohexadiene-cis,cis-1,2-diol

[Related pathways]
Benzoate degradation; Dioxin degradation
